Organism: Populus trichocarpa
Source: PlantGSEA

Genes (3):
- Potri.013G093400
- Potri.T099700
- Potri.019G062500

Set: KEGG_PEPTIDE_CHAIN_RELEASE_FACTOR_SUBUNIT_3
peptide chain release factor subunit 3
